Pathway: Bile secretion - Rousettus aegyptiacus (Egyptian rousette)
KEGG pathway ray04976
Organism: Rousettus aegyptiacus (Egyptian rousette) (Eukaryotes > Animals > Mammals > Chiroptera)
Genes are placed on KEGG's reference pathway by orthology. The organism may not use every step.
Class: Organismal Systems > Digestive system

Interactions and regulation (reference wiring, genes placed by orthology)
* Key: -> activation, -| inhibition, => induced expression, =| repressed expression, --- binding, -+- dissociation, ..> indirect effect, -/- lost interaction, ... state change.
* Cholic acid/Chenodeoxycholate/Taurocholate --- NR1H4
* NR1H4 --- RXRA
* NR1H4 => NR0B2; ABCB11; ABCC2
* NR0B2 =| 107521198 [CYP7A1]; SLCO1A2/107508568 [SLCO1B]; SLC10A1
* NR1H4 => ABCB4; the complex of SLC51A + SLC51B
* SCT -> SCTR
* SCTR -> GNAS/107500068 [GNAS]
* GNAS/107500068 [GNAS] -> ADCY1 group (ADCY1, ADCY2, ADCY3, ADCY4, ADCY5, ADCY6, ADCY7, ADCY8, ADCY9)
* ADCY1 group -> 3',5'-Cyclic AMP
* 3',5'-Cyclic AMP -> PRKACB/PRKACA
* PRKACB/PRKACA -> CFTR

Genes
* HMGCR (107506449): 3-hydroxy-3-methylglutaryl-Coenzyme A reductase [K00021; EC 1.1.1.34]
* 107521198: cholesterol 7-alpha-monooxygenase [K00489; EC 1.14.14.23]
* 107499578: bile acid-CoA:amino acid N-acyltransferase-like [K00659; EC 2.3.1.65, 3.1.2.27, 3.1.2.2]
* 107499579: acyl-coenzyme A amino acid N-acyltransferase 2-like [K00659; EC 2.3.1.65, 3.1.2.27, 3.1.2.2]
* 107499311: UDP-glucuronosyltransferase 2B31-like [K00699; EC 2.4.1.17]
* 107499312: UDP-glucuronosyltransferase 2A3-like isoform X1 [K00699; EC 2.4.1.17]
* UGT2A2 (107499313): UDP-glucuronosyltransferase 2A2 isoform X1 [K00699; EC 2.4.1.17]
* 107508706: UDP-glucuronosyltransferase 1-3-like [K00699; EC 2.4.1.17]
* 107508708: UDP-glucuronosyltransferase 1-10-like [K00699; EC 2.4.1.17]
* 107508711: LOW QUALITY PROTEIN: UDP-glucuronosyltransferase 1-6-like [K00699; EC 2.4.1.17]
* 107517819: UDP-glucuronosyltransferase 1-1-like [K00699; EC 2.4.1.17]
* 118613684: UDP-glucuronosyltransferase 1A8-like [K00699; EC 2.4.1.17]
* EPHX1 (107517097): epoxide hydrolase 1 [K01253; EC 3.3.2.9]
* FXYD2 (107505043): sodium/potassium-transporting ATPase subunit gamma isoform X1 [K01538]
* ATP1A1 (107499819): sodium/potassium-transporting ATPase subunit alpha-1 isoform X1 [K01539; EC 7.2.2.13]
* ATP1A3 (107502600): sodium/potassium-transporting ATPase subunit alpha-3 [K01539; EC 7.2.2.13]
* ATP1A2 (107507949): sodium/potassium-transporting ATPase subunit alpha-2 isoform X1 [K01539; EC 7.2.2.13]
* ATP1A4 (107507966): sodium/potassium-transporting ATPase subunit alpha-4 [K01539; EC 7.2.2.13]
* ATP1B4 (107498709): protein ATP1B4 isoform X1 [K01540]
* ATP1B3 (107509410): LOW QUALITY PROTEIN: sodium/potassium-transporting ATPase subunit beta-3 [K01540]
* ATP1B1 (107512755): sodium/potassium-transporting ATPase subunit beta-1 [K01540]
* ATP1B2 (107515690): sodium/potassium-transporting ATPase subunit beta-2 [K01540]
* SLCO1A2 (107508569): solute carrier organic anion transporter family member 1A2 isoform X1 [K03460]
* PRKACB (107511590): cAMP-dependent protein kinase catalytic subunit beta isoform X1 [K04345; EC 2.7.11.11]
* PRKACA (107519437): cAMP-dependent protein kinase catalytic subunit alpha [K04345; EC 2.7.11.11]
* SCTR (107514061): secretin receptor isoform X1 [K04588]
* GNAS (107500067): guanine nucleotide-binding protein G(s) subunit alpha isoform X1 [K04632]
* 107500068: neuroendocrine secretory protein 55-like [K04632]
* KCNN2 (107512127): small conductance calcium-activated potassium channel protein 2 isoform X1 [K04943]
* CFTR (107519971): cystic fibrosis transmembrane conductance regulator [K05031; EC 5.6.1.6]
* 107508568: solute carrier organic anion transporter family member 1B3 [K05043]
* SCT (107507404): secretin [K05263]
* ABCB1 (107512458): multidrug resistance protein 1 isoform X1 [K05658; EC 7.6.2.2]
* ABCB4 (107512456): phosphatidylcholine translocator ABCB4 isoform X1 [K05659; EC 7.6.2.2]
* ABCB11 (107521043): bile salt export pump isoform X1 [K05664]
* ABCC2 (107499761): canalicular multispecific organic anion transporter 1 isoform X1 [K05666]
* ABCC3 (107504507): canalicular multispecific organic anion transporter 2 isoform X1 [K05667]
* ABCC4 (107517650): multidrug resistance-associated protein 4 [K05673]
* 107518948: ATP-binding cassette sub-family G member 2 isoform X1 [K05681]
* ABCG2 (107518949): ATP-binding cassette sub-family G member 2 [K05681]
* ABCG5 (107509582): LOW QUALITY PROTEIN: ATP-binding cassette sub-family G member 5 [K05683]
* ABCG8 (107509456): LOW QUALITY PROTEIN: ATP-binding cassette sub-family G member 8 [K05684]
* SLC9A1 (107503560): sodium/hydrogen exchanger 1 [K05742]
* SLC2A1 (107508288): solute carrier family 2, facilitated glucose transporter member 1 [K07299]
* ADCY1 (107512406): adenylate cyclase type 1 isoform X1 [K08041; EC 4.6.1.1]
* ADCY2 (107502700): adenylate cyclase type 2 [K08042; EC 4.6.1.1]
* ADCY3 (107498506): adenylate cyclase type 3 isoform X2 [K08043; EC 4.6.1.1]
* ADCY4 (107498014): adenylate cyclase type 4 isoform X7 [K08044; EC 4.6.1.1]
* ADCY5 (107518038): adenylate cyclase type 5 isoform X1 [K08045; EC 4.6.1.1]
* ADCY6 (107514224): adenylate cyclase type 6 isoform X1 [K08046; EC 4.6.1.1]
* ADCY7 (107512248): adenylate cyclase type 7 isoform X1 [K08047; EC 4.6.1.1]
* ADCY8 (107497689): adenylate cyclase type 8 isoform X1 [K08048; EC 4.6.1.1]
* ADCY9 (107521680): adenylate cyclase type 9 [K08049; EC 4.6.1.1]
* SLC22A1 (107514734): solute carrier family 22 member 1 isoform X1 [K08198]
* SLC22A7 (107502013): solute carrier family 22 member 7 [K08204]
* SLC22A8 (107501611): solute carrier family 22 member 8 isoform X1 [K08205]
* RXRA (107502027): retinoic acid receptor RXR-alpha isoform X1 [K08524]
* NR1H4 (107497902): farnesoid X receptor [K08537]
* NR0B2 (107503524): nuclear receptor subfamily 0 group B member 2 [K08563]
* SLC27A5 (107500402): bile acyl-CoA synthetase [K08748; EC 6.2.1.7]
* AQP1 (107499557): aquaporin-1 [K09864]
* AQP4 (107518431): aquaporin-4 isoform X1 [K09866]
* AQP8 (107508841): aquaporin-8 [K09869]
* AQP9 (107518614): aquaporin-9 isoform X1 [K09877]
* SULT2A1 (107516041): bile salt sulfotransferase isoform X1 [K11822; EC 2.8.2.14]
* SLC9A3 (107499979): sodium/hydrogen exchanger 3 isoform X1 [K12040]
* LDLR (107515081): low-density lipoprotein receptor [K12473]
* SLC4A4 (107504010): electrogenic sodium bicarbonate cotransporter 1 isoform X1 [K13575]
* SLC4A2 (107520293): LOW QUALITY PROTEIN: anion exchange protein 2 [K13855]
* SLC4A5 (107502904): electrogenic sodium bicarbonate cotransporter 4 isoform X1 [K13857]
* SCARB1 (107502546): scavenger receptor class B member 1 isoform X1 [K13885]
* SLC5A1 (107502396): sodium/glucose cotransporter 1 isoform X1 [K14158]
* 107506330: sodium/glucose cotransporter 1-like [K14158]
* SLC10A1 (107503245): LOW QUALITY PROTEIN: sodium/bile acid cotransporter [K14341]
* SLC10A2 (107499227): ileal sodium/bile acid cotransporter isoform X1 [K14342]
* NCEH1 (107516337): neutral cholesterol ester hydrolase 1 [K14349; EC 3.1.1.-]
* SLC51A (107505265): organic solute transporter subunit alpha isoform X1 [K14360]
* SLC51B (107508966): organic solute transporter subunit beta [K14361]
* CA2 (107514919): LOW QUALITY PROTEIN: carbonic anhydrase 2 [K18245; EC 4.2.1.1]
